# Protein modification > phosphorylation > TKL protein kinase superfamily > receptor-like protein kinase (RLCK-IV)

Organism: Marchantia polymorpha
Source: MapMan bin assignment (PLAZA 5.0)

Genes assigned to this bin (1):
- Mapoly0007s0160

Identifier: 18.4.1.34
Parent bin: Protein modification > phosphorylation > TKL protein kinase superfamily
